IMP biosynthesis via de novo pathway in Cladophialophora immunda

Class: Purine metabolism. Proteins placed by automatic annotation (unreviewed entries).

Sub-pathway: N(2)-formyl-N(1)-(5-phospho-D-ribosyl)glycinamide from N(1)-(5-phospho-D-ribosyl)glycinamide (10-formyl THF route)
Step 1 of 1: phosphoribosylglycinamide formyltransferase 1 (EC 2.1.2.2). Genes: PV07_06167 (A0A0D2D3Z6)
  N(1)-(5-phospho-beta-D-ribosyl)glycinamide + (6R)-10-formyltetrahydrofolate = N(2)-formyl-N(1)-(5-phospho-beta-D-ribosyl)glycinamide + (6S)-5,6,7,8-tetrahydrofolate + H(+) [RHEA:15053]

Sub-pathway: 5-amino-1-(5-phospho-D-ribosyl)imidazole from N(2)-formyl-N(1)-(5-phospho-D-ribosyl)glycinamide
Step 1 of 2: phosphoribosylformylglycinamidine synthase (EC 6.3.5.3). Genes: PV07_05235 (A0A0D2D0V6)
  N(2)-formyl-N(1)-(5-phospho-beta-D-ribosyl)glycinamide + L-glutamine + ATP + H2O = 2-formamido-N(1)-(5-O-phospho-beta-D-ribosyl)acetamidine + L-glutamate + ADP + phosphate + H(+) [RHEA:17129]
Step 2 of 2: phosphoribosylformylglycinamidine cyclo-ligase (EC 6.3.3.1); phosphoribosylamine--glycine ligase (EC 6.3.4.13). Genes: PV07_06664 (A0A0D2C8R6)
  2-formamido-N(1)-(5-O-phospho-beta-D-ribosyl)acetamidine + ATP = 5-amino-1-(5-phospho-beta-D-ribosyl)imidazole + ADP + phosphate + H(+) [RHEA:23032]
  5-phospho-beta-D-ribosylamine + glycine + ATP = N(1)-(5-phospho-beta-D-ribosyl)glycinamide + ADP + phosphate + H(+) [RHEA:17453]

Sub-pathway: 5-amino-1-(5-phospho-D-ribosyl)imidazole-4-carboxylate from 5-amino-1-(5-phospho-D-ribosyl)imidazole (carboxylase route)
Step 1 of 1: phosphoribosylaminoimidazole carboxylase (EC 4.1.1.21). Genes: PV07_05377 (A0A0D2CHD4)
  5-amino-1-(5-phospho-D-ribosyl)imidazole-4-carboxylate + H(+) = 5-amino-1-(5-phospho-beta-D-ribosyl)imidazole + CO2 [RHEA:10792]

Sub-pathway: 5-amino-1-(5-phospho-D-ribosyl)imidazole-4-carboxamide from 5-amino-1-(5-phospho-D-ribosyl)imidazole-4-carboxylate
Step 2 of 2: adenylosuccinate lyase (EC 4.3.2.2). Genes: PV07_10206 (A0A0D2C255)
  N(6)-(1,2-dicarboxyethyl)-AMP = fumarate + AMP [RHEA:16853]
  (2S)-2-[5-amino-1-(5-phospho-beta-D-ribosyl)imidazole-4-carboxamido]succinate = 5-amino-1-(5-phospho-beta-D-ribosyl)imidazole-4-carboxamide + fumarate [RHEA:23920]

Not placed at a step:
Other members. Genes: PV07_04897 (A0A0D1ZM94), PV07_07201 (A0A0D2AQX6), PV07_10447 (A0A0D2C081), PV07_09062 (A0A0D2C3Z7), PV07_09538 (A0A0D2CS77)
